Organism: Pan troglodytes

Receptors in cell-cell communication lists:
- EPHA4: listed by ConnectomeDB2025; inferred from the human pair; PMID 12383247, 12649481, 22568954
- EPHB1: listed by ConnectomeDB2025; inferred from the human pair; PMID 22568954, 25100946
- EPHB2: listed by ConnectomeDB2025; inferred from the human pair; PMID 20410461, 22568954
- EPHB3: listed by ConnectomeDB2025; inferred from the human pair; PMID 22568954, 9484836
- EPHB4: listed by ConnectomeDB2025; inferred from the human pair; PMID 22568954, 8755474
- EPHB6 (Ephrin type-B receptor 6): listed by ConnectomeDB2025; inferred from the human pair; PMID 22568954

Ligand: EFNB3